Fatty acid degradation - Candidatus Pelagibacter sp. IMCC9063
KEGG pathway pel00071
Organism: Candidatus Pelagibacter sp. IMCC9063 (Prokaryotes > Bacteria > Alphaproteobacteria > Pelagibacter)
Projected from a reference pathway through KEGG orthologs, so not all of it need apply to this organism.
Class: Metabolism > Lipid metabolism

Reactions
  3-Oxohexanoyl-CoA <=> Butanoyl-CoA + Acetyl-CoA. Acetyl-CoA + Butanoyl-CoA <=> CoA + 3-Oxohexanoyl-CoA (R01177, EC 2.3.1.9). Catalysed by acetyl-CoA C-acetyltransferase: SAR11G3_00889.
  Acetoacetyl-CoA <=> Acetyl-CoA. 2 Acetyl-CoA <=> CoA + Acetoacetyl-CoA (R00238, EC 2.3.1.9). Catalysed by acetyl-CoA C-acetyltransferase: SAR11G3_00889.
  Hexadecanoic acid <=> Palmitoyl-CoA. ATP + Hexadecanoic acid + CoA <=> AMP + Palmitoyl-CoA + Diphosphate (R01280, EC 6.2.1.3). Catalysed by long-chain-fatty-acid---CoA ligase: SAR11G3_00519.

Modules complete in this genome
  beta-Oxidation, acyl-CoA synthesis (M00086)
